Carbohydrate-active enzymes of one genome, by CAZy family (locus or protein name [GenBank protein]).
Glycoside Hydrolases (GH) in 36 proteins; GlycosylTransferases (GT) in 29 proteins; Carbohydrate Esterases (CE) in 2 proteins; Carbohydrate-Binding Modules (CBM) in 10 proteins

GH2
  ABNG10_03285 (UidA) [XCN46686.1]
  ABNG10_01695 [XCN46391.1]
  ABNG10_01650 [XCN46382.1]
  ABNG10_01600 [XCN46372.1]
  ABNG10_01985 [XCN46447.1]
GH3
  ABNG10_03295 [XCN46688.1]
GH4
  ABNG10_00495 [XCN46168.1]
GH13
  ABNG10_01850 [XCN46421.1]
  ABNG10_02665 (fragment) [XCN46576.1]
  ABNG10_08195 [XCN45620.1]
  ABNG10_04560 (TreY) [XCN46930.1]
  ABNG10_02710 [XCN46584.1]
  ABNG10_00720 [XCN46207.1]
  ABNG10_08175 [XCN45616.1]
  ABNG10_07970 [XCN45575.1]
  ABNG10_02705 (TreS) [XCN46583.1]
GH13+CBM48+GH13
  ABNG10_04250 (PulA) [XCN46869.1]
GH16
  ABNG10_00415 [XCN46152.1]
GH20+CBM32
  ABNG10_01690 [XCN46390.1]
GH23
  ABNG10_09040 [XCN45780.1]
GH29
  ABNG10_10050 [XCN45975.1]
GH31
  ABNG10_07975 [XCN45576.1]
GH33
  ABNG10_06785 [XCN45350.1]
GH36
  ABNG10_00395 [XCN46148.1]
GH63
  ABNG10_01625 [XCN46377.1]
GH77
  ABNG10_03195 (MalQ) [XCN46670.1]
GH112
  ABNG10_10105 (GnpA) [XCN45985.1]
GH123
  ABNG10_09210 [XCN45812.1]
GH136
  ABNG10_07855 [XCN45552.1]
GT2
  ABNG10_00600 [XCN46185.1]
  ABNG10_07705 [XCN45524.1]
  ABNG10_07790 [XCN45540.1]
  ABNG10_07805 [XCN45543.1]
  ABNG10_03140 [XCN46662.1]
  ABNG10_04935 [XCN46997.1]
  ABNG10_07810 [XCN45544.1]
  ABNG10_02425 [XCN47026.1]
  ABNG10_03115 [XCN46657.1]
  ABNG10_03100 [XCN46654.1]
  ABNG10_03130 [XCN46660.1]
GT4
  ABNG10_03085 [XCN46651.1]
  ABNG10_07695 [XCN45522.1]
  ABNG10_07750 [XCN45533.1]
  ABNG10_05325 (GlgA) [XCN45082.1]
  ABNG10_07760 [XCN45535.1]
  ABNG10_06250 [XCN45255.1]
  ABNG10_07735 [XCN45530.1]
  ABNG10_04630 [XCN46938.1]
GT28
  ABNG10_03880 (MurG) [XCN46799.1]
GT35
  ABNG10_02740 [XCN46590.1]
GT39
  ABNG10_08520 [XCN47064.1]
GT51
  ABNG10_00735 [XCN46209.1]
  ABNG10_10490 [XCN46060.1]
GT119
  ABNG10_00105 [XCN46093.1]
  ABNG10_03875 [XCN46798.1]
GTnc
  ABNG10_07710 [XCN45525.1]
  ABNG10_07765 [XCN45536.1]
  ABNG10_07655 [XCN45515.1]
CE9
  ABNG10_02410 [XCN46530.1]
CE14
  ABNG10_08310 (McA) [XCN45642.1]
CBM32+GH101+CBM32
  ABNG10_02790 [XCN46600.1]
CBM32+GH20+CBM32
  ABNG10_02795 [XCN46601.1]
CBM48+GH13
  ABNG10_02750 (GlgX) [XCN46592.1]
  ABNG10_04565 (GlgX) [XCN46931.1]
  ABNG10_04555 (TreZ) [XCN46929.1]
  ABNG10_02695 (GlgB) [XCN46581.1]
CBM50
  ABNG10_02285 [XCN46505.1]
CBM50+CBM50+CBM50+GH23
  ABNG10_04425 [XCN46903.1]

The entry described above is Trueperella pyogenes 212.